L-proline biosynthesis in Sutterella megalosphaeroides

Class: Amino-acid biosynthesis. Proteins placed by automatic annotation (unreviewed entries).

Sub-pathway: L-glutamate 5-semialdehyde from L-glutamate
Step 1 of 2: glutamate 5-kinase (EC 2.7.2.11). Genes: proB (SUTMEG_04140, A0A2Z6I7W2)
  L-glutamate + ATP = L-glutamyl 5-phosphate + ADP [RHEA:14877]
Step 2 of 2: glutamate-5-semialdehyde dehydrogenase (EC 1.2.1.41). Genes: proA (SUTMEG_06140, A0A2Z6I8F1)
  L-glutamate 5-semialdehyde + phosphate + NADP(+) = L-glutamyl 5-phosphate + NADPH + H(+) [RHEA:19541]

Sub-pathway: L-proline from L-glutamate 5-semialdehyde
Step 1 of 1: pyrroline-5-carboxylate reductase (EC 1.5.1.2). Genes: proC (SUTMEG_05980, A0A2Z6IAT8)
  L-proline + NAD(+) = (S)-1-pyrroline-5-carboxylate + NADH + 2 H(+) [RHEA:14105]
  L-proline + NADP(+) = (S)-1-pyrroline-5-carboxylate + NADPH + 2 H(+) [RHEA:14109]
